Carbohydrate-active enzymes of one genome, by CAZy family (locus or protein name [GenBank protein]).
Glycoside Hydrolases (GH) in 52 proteins; GlycosylTransferases (GT) in 25 proteins; Carbohydrate Esterases (CE) in 4 proteins; Carbohydrate-Binding Modules (CBM) in 27 proteins

GH1
  U2P90_03650 [WQE95997.1]
  U2P90_18185 [WQE95286.1]
  U2P90_03485 [WQE95965.1]
GH2
  U2P90_17105 [WQE95081.1]
GH3
  U2P90_05950 (NagZ) [WQE96441.1]
  U2P90_10885 [WQE93912.1]
  U2P90_07065 [WQE96654.1]
GH4
  U2P90_19210 [WQE97373.1]
  U2P90_19425 [WQE97414.1]
GH10
  U2P90_03535 [WQE95975.1]
GH13
  U2P90_08820 [WQE96989.1]
  U2P90_07635 (TreY) [WQE97056.1]
  U2P90_02670 [WQE95806.1]
  U2P90_14930 [WQE94688.1]
  U2P90_18035 (TreS) [WQE95259.1]
  U2P90_13660 [WQE94447.1]
  U2P90_12905 [WQE94306.1]
  U2P90_10460 [WQE93830.1]
  U2P90_17965 [WQE95245.1]
GH15
  U2P90_18315 [WQE97211.1]
GH16
  U2P90_03335 (fragment) [WQE95935.1]
  U2P90_08105 [WQE96852.1]
GH19
  U2P90_13615 (fragment) [WQE94438.1]
GH20
  U2P90_10875 [WQE93910.1]
GH26
  U2P90_01760 [WQE95630.1]
GH32
  U2P90_16265 [WQE94924.1]
GH36
  U2P90_19875 [WQE97366.1]
GH42
  U2P90_07025 [WQE96646.1]
  U2P90_07015 [WQE96644.1]
GH43
  U2P90_17120 [WQE95084.1]
  U2P90_18180 [WQE95285.1]
  U2P90_18175 [WQE95284.1]
GH43+CBM91
  U2P90_03480 [WQE95964.1]
  U2P90_19675 [WQE97327.1]
GH51
  U2P90_17165 [WQE95093.1]
GH55
  U2P90_07615 [WQE96758.1]
GH77
  U2P90_14580 (MalQ) [WQE94622.1]
GH81
  U2P90_11040 [WQE93942.1]
GH125
  U2P90_19230 (fragment) [WQE97377.1]
GH127
  U2P90_17110 [WQE95082.1]
GH128+CBM32
  U2P90_03430 [WQE95954.1]
GH130
  U2P90_01925 [WQE95663.1]
  U2P90_01920 [WQE95662.1]
GHnc
  U2P90_03490 [WQE95966.1]
GT1
  U2P90_12610 [WQE94248.1]
GT2
  U2P90_15990 [WQE94872.1]
  U2P90_16760 [WQE95019.1]
  U2P90_16450 [WQE94961.1]
  U2P90_12300 [WQE94189.1]
  U2P90_00135 [WQE95323.1]
GT2+GTnc
  U2P90_01210 [WQE95529.1]
GT4
  U2P90_06170 [WQE96481.1]
  U2P90_16455 [WQE94962.1]
  U2P90_06185 [WQE96484.1]
  U2P90_16765 [WQE95020.1]
  U2P90_11205 (BshA) [WQE93975.1]
  U2P90_16340 [WQE94939.1]
  U2P90_06175 [WQE96482.1]
GT5
  U2P90_14720 [WQE94648.1]
GT26
  U2P90_13350 [WQE94386.1]
GT28
  U2P90_08245 (MurG) [WQE96879.1]
  U2P90_13855 [WQE94481.1]
GT35
  U2P90_12975 (GlgP) [WQE94320.1]
GT51
  U2P90_00790 [WQE95445.1]
  U2P90_12170 [WQE94163.1]
GT119
  U2P90_14965 [WQE94695.1]
  U2P90_00645 [WQE95416.1]
GTnc
  U2P90_08470 [WQE96922.1]
CE4
  U2P90_13860 [WQE94482.1]
  U2P90_18285 [WQE97205.1]
CE9
  U2P90_15190 (NagA) [WQE94735.1]
CE14
  U2P90_11285 [WQE93991.1]
CBM9+GH166
  U2P90_19380 [WQE97405.1]
CBM12+GH18
  U2P90_05980 [WQE96447.1]
CBM32+GH55
  U2P90_03425 [WQE95953.1]
CBM41+CBM41+CBM41+CBM48+GH13
  U2P90_06575 (PulA) [WQE96558.1]
CBM48+GH13
  U2P90_07645 (GlgX) [WQE96763.1]
  U2P90_07640 (TreZ) [WQE96762.1]
CBM50
  U2P90_07725 [WQE96778.1]
  U2P90_11180 [WQE93970.1]
  U2P90_11815 [WQE94094.1]
  U2P90_11795 [WQE94090.1]
  U2P90_18670 [WQE97280.1]
CBM50+CBM50
  U2P90_04830 [WQE96225.1]
  U2P90_05745 [WQE96401.1]
  U2P90_18570 [WQE97261.1]
CBM50+CBM50+CBM50
  U2P90_07700 [WQE96774.1]
CBM50+GHnc
  U2P90_11230 [WQE93980.1]
CBM51
  U2P90_10020 [WQE93745.1]
  U2P90_16830 [WQE95033.1]
  U2P90_17015 [WQE95064.1]
CBM51+CBM51
  U2P90_07765 [WQE96785.1]
CBM51+CBM57
  U2P90_11405 [WQE94015.1]
CBMnc+GH13
  U2P90_11980 [WQE94127.1]

Together, these records describe Deinococcus sp. AB2017081.